# Protein biosynthesis > ribosome biogenesis > small ribosomal subunit (SSU) > SSU processome > pre-40S ribosomal subunit nuclear assembly > assembly factor (UTP7)

Organism: Oryza brachyantha
Source: MapMan bin assignment (PLAZA 5.0)

Genes assigned to this bin (2):
- LOC102715715 (probable U3 small nucleolar RNA-associated protein 7)
- OB05G16320

Identifier: 17.1.3.2.1.10
Parent bin: Protein biosynthesis > ribosome biogenesis > small ribosomal subunit (SSU) > SSU processome > pre-40S ribosomal subunit nuclear assembly
